Rln1
Organism: Rattus norvegicus (translated from human by orthology)
Evidence: text mining, prediction, high-throughput screens or automatic expansion of pathway diagrams; not curated as such by hand
Identifier: P01347
Protein name: Prorelaxin 1

Text-mined or predicted regulation:
1. Esr1 induces transcription of Rln1 [ExTRI, PAZAR, DoRothEA confidence D; PMID 19416221]
2. Transcription factors without a cited paper, each regulates transcription of Rln1: A0A0G2JSI8 [IntAct, DoRothEA confidence D]; Foxa1, Prdm14 [PAZAR, DoRothEA confidence D]